One subsystem of Kluyveromyces_lactis (Yeast-Species-GEMs, models), a genome-scale metabolic model of Kluyveromyces lactis: 32 reactions and 34 genes.

1. citrate to cis-aconitate(3-), cytoplasmic, EC 4.2.1.3
   citrate <-> cis-aconitate + H2O  (cytoplasm)
   Genes: ACO1
   KEGG R01325; MetaNetX MNXR95386

2. cis-aconitate(3-) to isocitrate, EC 4.2.1.3
   cis-aconitate + H2O <-> isocitrate  (cytoplasm)
   Genes: ACO1
   MetaNetX MNXR95387

3. isocitrate dehydrogenase (NADP), EC 1.1.1.42
   isocitrate + NADP(+) <-> 2-oxoglutarate + CO2 + NADPH  (cytoplasm)
   Genes: IDP2
   MetaNetX MNXR100781

4. fumarase, cytoplasmic, EC 4.2.1.2
   fumarate + H2O <-> (S)-malate  (cytoplasm)
   Genes: FUM1
   KEGG R01082; MetaNetX MNXR99705

5. malate dehydrogenase, cytoplasmic, EC 1.1.1.37
   (S)-malate + NAD <-> H+ + NADH + oxaloacetate  (cytoplasm)
   Genes: MDH2
   KEGG R00342; MetaNetX MNXR101439

6. phosphoenolpyruvate carboxykinase, EC 4.1.1.49
   ATP + oxaloacetate -> ADP + CO2 + phosphoenolpyruvate  (cytoplasm)
   Genes: PCK1
   KEGG R00341; MetaNetX MNXR103099

7. glycine cleavage system, EC 1.4.4.2, 1.8.1.4, 2.1.2.10
   L-glycine + NAD + THF -> 5,10-methylenetetrahydrofolate + ammonium + CO2 + NADH  (mitochondrion)
   Genes: GCV3 and GCV1 and LPD1 and GCV2

8. isocitrate dehydrogenase (NADP+), peroxisomal, EC 1.1.1.42
   isocitrate + NADP(+) -> 2-oxoglutarate + CO2 + NADPH  (peroxisome)
   Genes: IDP3
   KEGG R00267; MetaNetX MNXR100781

9. itaconate-CoA ligase (ADP-forming), EC 6.2.1.5
   ATP + CoA + itaconate <-> ADP + itaconyl-CoA + phosphate  (mitochondrion)
   Genes: LSC2 and LSC1
   KEGG R02404; MetaNetX MNXR100884

10. malate dehydrogenase, peroxisomal, EC 1.1.1.37
   (S)-malate + NAD <-> H+ + NADH + oxaloacetate  (peroxisome)
   Genes: MDH3
   KEGG R00342; MetaNetX MNXR101439

11. citrate synthase, peroxisomal, EC 2.3.3.16
   acetyl-CoA + H2O + oxaloacetate -> citrate + CoA + H+  (peroxisome)
   Genes: CIT2
   MetaNetX MNXR96920

12. pyruvate carboxylase, EC 6.4.1.1
   ATP + bicarbonate + pyruvate -> ADP + H+ + oxaloacetate + phosphate  (cytoplasm)
   Genes: KLLA0_C05764g or PYC1
   KEGG R00344; MetaNetX MNXR102391

13. pyruvate dehydrogenase, EC 1.2.4.1, 1.8.1.4, 2.3.1.12
   CoA + NAD + pyruvate -> acetyl-CoA + CO2 + NADH  (mitochondrion)
   Genes: PDB1 and PDA1 and LPD1 and PDX1 and LAT1
   KEGG R00209; MetaNetX MNXR102425

14. citrate synthase, EC 2.3.3.1
   acetyl-CoA + H2O + oxaloacetate -> citrate + CoA + H+  (mitochondrion)
   Genes: CIT1 or CIT3
   MetaNetX MNXR96920

15. citrate to cis-aconitate(3-), EC 4.2.1.3
   citrate <-> cis-aconitate + H2O  (mitochondrion)
   Genes: ACO1
   KEGG R01325; MetaNetX MNXR95386

16. cis-aconitate(3-) to isocitrate, EC 4.2.1.3
   cis-aconitate + H2O <-> isocitrate  (mitochondrion)
   Genes: ACO1
   KEGG R01900; MetaNetX MNXR95387

17. isocitrate dehydrogenase (NAD+), EC 1.1.1.41
   isocitrate + NAD -> 2-oxoglutarate + CO2 + NADH  (mitochondrion)
   Genes: IDH1 and IDH2
   KEGG R00709; MetaNetX MNXR100782

18. oxoglutarate dehydrogenase (lipoamide), EC 1.2.4.2, 1.8.1.4, 2.3.1.61
   2-oxoglutarate + H+ + lipoamide -> CO2 + S(8)-succinyldihydrolipoamide  (mitochondrion)
   Genes: KGD2 and LPD1 and KGD1
   MetaNetX MNXR95657

19. oxoglutarate dehydrogenase (dihydrolipoamide S-succinyltransferase), EC 1.2.4.2, 1.8.1.4, 2.3.1.61
   CoA + S(8)-succinyldihydrolipoamide -> dihydrolipoamide + succinyl-CoA  (mitochondrion)
   Genes: KGD2 and LPD1 and KGD1
   MetaNetX MNXR95656

20. glycine-cleavage complex (lipoamide), EC 1.2.4.2, 1.4.4.2, 1.8.1.4, 2.1.2.10, 2.3.1.61
   dihydrolipoamide + NAD -> H+ + lipoamide + NADH  (mitochondrion)
   Genes: (GCV3 and GCV1 and LPD1 and GCV2) or (KGD2 and LPD1 and KGD1)
   KEGG R01698; MetaNetX MNXR100066

21. glycine-cleavage complex (lipoamide), EC 1.4.4.2, 1.8.1.4, 2.1.2.10
   H+ + L-glycine + lipoamide -> CO2 + S(8)-aminomethyldihydrolipoamide  (mitochondrion)
   Genes: GCV3 and GCV1 and LPD1 and GCV2
   MetaNetX MNXR100065

22. glycine-cleavage system (lipoamide), EC 1.4.4.2, 1.8.1.4, 2.1.2.10
   S(8)-aminomethyldihydrolipoamide + THF -> 5,10-methylenetetrahydrofolate + ammonium + dihydrolipoamide  (mitochondrion)
   Genes: GCV3 and GCV1 and LPD1 and GCV2

23. succinate-CoA ligase (ADP-forming), EC 6.2.1.5
   ADP + phosphate + succinyl-CoA -> ATP + CoA + succinate  (mitochondrion)
   Genes: LSC2 and LSC1
   KEGG R00405; MetaNetX MNXR104635

24. succinate dehydrogenase (ubiquinone-6), EC 1.3.5.1
   succinate + ubiquinone-6 <-> fumarate + ubiquinol-6  (mitochondrion)
   Genes: (KLLA0_D18117g and YJL045W and SDH3 and SDH2) or (KLLA0_D18117g and SDH3 and SDH1 and SDH2) or (SHH4 and YJL045W and SDH3 and SDH2)
   MetaNetX MNXR104627

25. fumarase, EC 4.2.1.2
   fumarate + H2O <-> (S)-malate  (mitochondrion)
   Genes: FUM1
   KEGG R01082; MetaNetX MNXR99705

26. malate dehydrogenase, EC 1.1.1.37
   (S)-malate + NAD <-> H+ + NADH + oxaloacetate  (mitochondrion)
   Genes: MDH1
   KEGG R00342; MetaNetX MNXR101439

27. 2-methylcitrate synthase, EC 2.3.3.1
   H2O + oxaloacetate + propionyl-CoA -> 2-methylcitrate + CoA + H+  (mitochondrion)
   Genes: CIT3
   KEGG R00931; MetaNetX MNXR101417

28. isocitrate dehydrogenase, EC 1.1.1.42
   isocitrate + NADP(+) -> 2-oxoglutarate + CO2 + NADPH  (mitochondrion)
   Genes: IDP1
   KEGG R00267; MetaNetX MNXR100781

29. tetrahydrofolate aminomethyltransferase, EC 1.4.4.2, 1.8.1.4, 2.1.2.10
   5,10-methenyl-THF + H2O -> 5-formyltetrahydrofolic acid + H+  (mitochondrion)
   Genes: GCV3 and GCV1 and LPD1 and GCV2
   MetaNetX MNXR99614

30. glycine-cleavage complex (lipoylprotein), EC 1.4.4.2, 1.8.1.4, 2.1.2.10
   H+ + L-glycine + lipoylprotein -> CO2 + S(8)-aminomethyldihydrolipoylprotein  (mitochondrion)
   Genes: GCV3 and GCV1 and LPD1 and GCV2
   KEGG R03425; MetaNetX MNXR100067

31. glycine-cleavage complex (lipoylprotein), EC 1.4.4.2, 1.8.1.4, 2.1.2.10
   S(8)-aminomethyldihydrolipoylprotein + THF -> 5,10-methylenetetrahydrofolate + ammonium + dihydrolipoylprotein  (mitochondrion)
   Genes: GCV3 and GCV1 and LPD1 and GCV2

32. glycine-cleavage complex (lipoylprotein), EC 1.4.4.2, 1.8.1.4, 2.1.2.10
   dihydrolipoylprotein + NAD -> H+ + lipoylprotein + NADH  (mitochondrion)
   Genes: GCV3 and GCV1 and LPD1 and GCV2
   KEGG R03815; MetaNetX MNXR100069

Genes: CIT3, ACO1, CIT1, CIT2, FUM1, GCV3, GCV1, LPD1, GCV2, KGD2, KGD1, IDH1, IDH2, IDP2, IDP3, LSC2, LSC1, MDH1, MDH2, MDH3, PCK1, KLLA0_C05764g, PYC1, PDB1, PDA1, PDX1, LAT1, KLLA0_D18117g, YJL045W, SDH3, SDH2, SDH1, SHH4, IDP1

Subsystem: Citrate cycle (TCA cycle)